Organism: Coccomyxa subellipsoidea C-169
Source: CsubellipsoideaCyc 1.0 (computationally predicted pathway/genome database)

Reaction steps:
1. glycerone phosphate + NAD(P)H + H+ => sn-glycerol 3-phosphate + NAD(P)+ (EC 1.1.1.94)
   enzyme: glycerol-3-phosphate dehydrogenase, encoded by 52811; evidence: computational
2. an acyl-[acyl-carrier protein] + sn-glycerol 3-phosphate => a 2-lysophosphatidate + a soluble [acyl-carrier protein] (EC 2.3.1.15)
   no enzyme is linked to this step in the database
3. an acyl-[acyl-carrier protein] + a 2-lysophosphatidate => a phosphatidate + a soluble [acyl-carrier protein] (EC 2.3.1.51)
   no enzyme is linked to this step in the database
4. CTP + a phosphatidate + H+ => a CDP-diacylglycerol + diphosphate (EC 2.7.7.41)
   enzyme: CTP:phosphatidate cytidyltransferase, encoded by 28982, 35823; evidence: computational
5. a CDP-diacylglycerol + sn-glycerol 3-phosphate => CMP + a phosphatidylglycerophosphate + H+ (EC 2.7.8.5)
   enzyme: phosphatidylglycerophosphate synthase, encoded by 67701; evidence: computational
6. a phosphatidylglycerophosphate + H2O => a phosphatidylglycerol + phosphate (EC 3.1.3.27)
   enzyme: phosphatidylglycerophosphatase, encoded by 8121, 6933; evidence: computational

Genes (6): 52811, 28982, 35823, 67701, 8121, 6933

Pathway name: phosphatidylglycerol biosynthesis I (plastidic)

Identifier: PWY4FS-7
Pathway class: Phosphatidylglycerol Biosynthesis
Sub-pathways: CDP-diacylglycerol biosynthesis II
Evidence: curator inference

Summary:
Supporting evidence for this pathway in Coccomyxa subellipsoidea C-169: This pathway is on the list of Ubiquitous Plant Pathways, which includes pathways that are thought to be present in all or most land plants. 

Summary from MetaCyc:

The plastid envelope, like the thylakoid membrane, is predominated by glycolipids. The only phospholipid found in chloroplast thylakoids is phosphatidylglycerol, which is critical for the structural and functional integrity of the thylakoid membranes.

The acyl donors for the two acyltransferase reactions leading to the formation of a phosphatidate, the precursor of phosphatidylglycerol, can be either an acyl-ACP or an acyl-CoA, depending on the location of the pathway. In plants the biosynthesis of phosphatidylglycerol can occur at three subcellular locations - chloroplast, mitochondrion and ER. In the plastid phosphatidylglycerol is assembled de novo from the newly synthesized fatty acids, and acyl-ACPs are the acyl donors [PMID 16774646]. In the non-plastidic pathway (see phosphatidylglycerol biosynthesis II (non-plastidic)) acyl-CoA are used as the acyl-donor.

In Arabidopsis, this pathway accounts for about 85% of phosphatidylglycerol in the plastid.
